A KEGG organism pathway
Organism: Chitinophaga caeni (Prokaryotes > Bacteria > Bacteroidota > Chitinophaga)
Projected from a reference pathway through KEGG orthologs, so not all of it need apply to this organism.

[Reaction sequence 1]
Step 1: D-Fructose 6-phosphate <=> D-Mannose 6-phosphate. D-Mannose 6-phosphate <=> D-Fructose 6-phosphate (R00772, EC 5.3.1.8). Catalysed by mannose-6-phosphate isomerase: manA (COR50_16545).
Step 2: D-Mannose 6-phosphate <=> D-Mannose 1-phosphate (R01818, EC 5.4.2.8). Catalysed by phosphomannomutase: glmM (COR50_10605).
Step 3: D-Mannose 1-phosphate <=> GDP-mannose. GTP + D-Mannose 1-phosphate <=> Diphosphate + GDP-mannose (R00885, EC 2.7.7.13). Catalysed by mannose-1-phosphate guanylyltransferase: COR50_05155.

[Reaction sequence 2 (genes listed for only part of it)]
Step 1: D-Fructose 6-phosphate => D-Glucosamine 6-phosphate. L-Glutamine + D-Fructose 6-phosphate <=> L-Glutamate + D-Glucosamine 6-phosphate (R00768, EC 2.6.1.16). Catalysed by glutamine---fructose-6-phosphate transaminase (isomerizing): glmS (COR50_21085).
Step 2: D-Glucosamine 6-phosphate <=> alpha-D-Glucosamine 1-phosphate. Reaction R02060. No gene is listed for this step.
Step 3: alpha-D-Glucosamine 1-phosphate => N-Acetyl-alpha-D-glucosamine 1-phosphate. Reaction R05332. No gene is listed for this step.
Step 4: N-Acetyl-alpha-D-glucosamine 1-phosphate => UDP-N-acetyl-alpha-D-glucosamine. Reaction R00416. No gene is listed for this step.
Step 5: UDP-N-acetyl-alpha-D-glucosamine => UDP-N-acetyl-3-(1-carboxyvinyl)-D-glucosamine. Phosphoenolpyruvate + UDP-N-acetyl-alpha-D-glucosamine <=> UDP-N-acetyl-3-(1-carboxyvinyl)-D-glucosamine + Orthophosphate (R00660, EC 2.5.1.7). Catalysed by UDP-N-acetylglucosamine 1-carboxyvinyltransferase: murA (COR50_03540).
Step 6: UDP-N-acetyl-3-(1-carboxyvinyl)-D-glucosamine => UDP-N-acetylmuramate. UDP-N-acetylmuramate + NAD+ <=> UDP-N-acetyl-3-(1-carboxyvinyl)-D-glucosamine + NADH + H+ (R03191, EC 1.3.1.98). Catalysed by UDP-N-acetylmuramate dehydrogenase: COR50_21610. Alternatively: UDP-N-acetylmuramate + NADP+ <=> UDP-N-acetyl-3-(1-carboxyvinyl)-D-glucosamine + NADPH + H+ (R03192, EC 1.3.1.98). Catalysed by UDP-N-acetylmuramate dehydrogenase: COR50_21610.

[Reaction sequence 3 (genes listed for only part of it)]
Step 1: alpha-D-Glucose => alpha-D-Glucose 6-phosphate. ATP + alpha-D-Glucose <=> ADP + alpha-D-Glucose 6-phosphate (R01786, EC 2.7.1.2). Catalysed by glucokinase: COR50_19990, COR50_21535.
Step 2: alpha-D-Glucose 6-phosphate <=> D-Glucose 1-phosphate. D-Glucose 1-phosphate <=> alpha-D-Glucose 6-phosphate (R00959, EC 5.4.2.2). Catalysed by phosphoglucomutase: COR50_13590.
Step 3: D-Glucose 1-phosphate <=> UDP-glucose. Reaction R00289. No gene is listed for this step.

[Further reactions]
- 1,6-Anhydro-N-acetyl-beta-muramate => N-Acetylmuramic acid 6-phosphate. ATP + 1,6-Anhydro-N-acetyl-beta-muramate + H2O <=> ADP + N-Acetylmuramic acid 6-phosphate (R12755, EC 2.7.1.170). Catalysed by anhydro-N-acetylmuramic acid kinase: COR50_02455.
- UDP-glucose => UDP-glucuronate. UDP-glucose + H2O + 2 NAD+ <=> UDP-glucuronate + 2 NADH + 2 H+ (R00286, EC 1.1.1.22). Catalysed by UDPglucose 6-dehydrogenase: COR50_09380.
- alpha-D-Galactose => alpha-D-Galactose 1-phosphate. ATP + alpha-D-Galactose <=> ADP + alpha-D-Galactose 1-phosphate (R01092, EC 2.7.1.6). Catalysed by galactokinase: galK (COR50_21520).
- UDP-glucose <=> UDP-alpha-D-galactose (R00291, EC 5.1.3.2). Catalysed by UDP-glucose 4-epimerase: galE (COR50_07635), COR50_15455.
- D-Glucosamine 6-phosphate => D-Fructose 6-phosphate. D-Glucosamine 6-phosphate + H2O <=> D-Fructose 6-phosphate + Ammonia (R00765, EC 3.5.99.6). Catalysed by glucosamine-6-phosphate deaminase: COR50_19925, nagB (COR50_21570).
- UDP-N-acetyl-alpha-D-glucosamine <=> UDP-N-acetyl-D-mannosamine (R00420, EC 5.1.3.14). Catalysed by UDP-N-acetylglucosamine 2-epimerase (non-hydrolysing): COR50_03150.
- Chitin => N-Acetyl-D-glucosamine. Chitin + H2O <=> N-Acetyl-D-glucosamine + Chitin (R01206, EC 3.2.1.14). Catalysed by chitinase: COR50_01000.
- N-Acetyl-D-glucosamine 6-phosphate => D-Glucosamine 6-phosphate. N-Acetyl-D-glucosamine 6-phosphate + H2O <=> D-Glucosamine 6-phosphate + Acetate (R02059, EC 3.5.1.25). Catalysed by N-acetylglucosamine-6-phosphate deacetylase: nagA (COR50_03475), nagA (COR50_19930).
- D-Glucosaminide => D-Glucosamine. D-Glucosamine + D-Glucosaminide <=> D-Glucosaminide + H2O (R01966, EC 3.2.1.165). Catalysed by exo-1,4-beta-D-glucosaminidase: COR50_19985.
- Chitin => Chitobiose. Chitin + H2O <=> Chitobiose + Chitin (R02334, EC 3.2.1.14). Catalysed by chitinase: COR50_01000.
- Chitobiose => N-Acetyl-D-glucosamine. Chitobiose + H2O <=> 2 N-Acetyl-D-glucosamine (R00022, EC 3.2.1.52). Catalysed by beta-N-acetylhexosaminidase: COR50_05595; hexosaminidase: COR50_00995, COR50_10920, COR50_11580, COR50_20390, COR50_21560.
- N-Acetylmuramic acid 6-phosphate <=> N-Acetyl-D-glucosamine 6-phosphate. (R)-Lactate + N-Acetyl-D-glucosamine 6-phosphate <=> N-Acetylmuramic acid 6-phosphate + H2O (R08555, EC 4.2.1.126). Catalysed by N-acetylmuramic acid 6-phosphate etherase: murQ (COR50_21405).
- alpha-D-Glucose 6-phosphate <=> beta-D-Fructose 6-phosphate (R02740, EC 5.3.1.9). Catalysed by glucose-6-phosphate isomerase: COR50_16310.
- alpha-D-Glucose 6-phosphate <=> D-Fructose 6-phosphate (R13199, EC 5.3.1.9). Catalysed by glucose-6-phosphate isomerase: COR50_16310.
- D-Glucose 1-phosphate <=> ADP-glucose. ATP + D-Glucose 1-phosphate <=> Diphosphate + ADP-glucose (R00948, EC 2.7.7.27). Catalysed by glucose-1-phosphate adenylyltransferase: COR50_18675.
- D-Glucose 1-phosphate => dTDP-glucose. dTTP + D-Glucose 1-phosphate <=> Diphosphate + dTDP-glucose (R02328, EC 2.7.7.24). Catalysed by glucose-1-phosphate thymidylyltransferase: COR50_01765, rfbA (COR50_07640).

[Other genes on the map]
- COR50_19945: hypothetical protein
- COR50_19970: hypothetical protein

Name of this pathway: Amino sugar and nucleotide sugar metabolism - Chitinophaga caeni
KEGG pathway cbae00520
Class: Metabolism > Glycan biosynthesis and metabolism

[Modules complete in this genome]
- GDP-Man biosynthesis, Fru-6P => GDP-Man (M01000)
